A KEGG organism pathway
Organism: Spongiibacter sp. IMCC21906 (Prokaryotes > Bacteria > other Gammaproteobacteria > Spongiibacter)
Derived from the reference map by orthology, which does not show that the pathway is active here.

[Reactions]
2-Hydroxy-2,4-pentadienoate => 4-Hydroxy-2-oxopentanoate. 2-Hydroxy-2,4-pentadienoate + H2O <=> 4-Hydroxy-2-oxopentanoate (R02601, EC 4.2.1.80). Catalysed by 2-oxopent-4-enoate/cis-2-oxohex-4-enoate hydratase: IMCC21906_00389, IMCC21906_02710.
4-Hydroxy-2-oxopentanoate => Pyruvate + Acetaldehyde. Acetaldehyde + Pyruvate <=> 4-Hydroxy-2-oxopentanoate (R00750, EC 4.1.3.39). Catalysed by 4-hydroxy-2-oxovalerate/4-hydroxy-2-oxohexanoate aldolase: IMCC21906_00395, IMCC21906_02714.
Acetaldehyde => Acetyl-CoA. Acetaldehyde + CoA + NAD+ <=> Acetyl-CoA + NADH + H+ (R00228, EC 1.2.1.10). Catalysed by acetaldehyde/propanal dehydrogenase: IMCC21906_00396, IMCC21906_02715.

This pathway is Dioxin degradation - Spongiibacter sp. IMCC21906.
KEGG pathway spoi00621
Class: Metabolism > Xenobiotics biodegradation and metabolism
